Pathway: Glycolysis / Gluconeogenesis - Haliotis asinina (tropical abalone)
KEGG pathway hasi00010
Organism: Haliotis asinina (tropical abalone) (Eukaryotes > Animals > other Protostomes > Mollusks)
Derived from the reference map by orthology, which does not show that the pathway is active here.
Only part of this genome's gene assignments is listed here.
Class: Metabolism > Carbohydrate metabolism

## Glycolysis (Embden-Meyerhof pathway), glucose => pyruvate (module M00001, complete in this genome)
Step 1: alpha-D-Glucose => alpha-D-Glucose 6-phosphate. ATP + alpha-D-Glucose <=> ADP + alpha-D-Glucose 6-phosphate (R01786, EC 2.7.1.1). Catalysed by hexokinase: 137266029, 137266031, 137286334. Alternatively: alpha-D-Glucose + ADP <=> alpha-D-Glucose 6-phosphate + AMP (R09085, EC 2.7.1.147). Catalysed by ADP-dependent glucokinase: 137278130.
Step 2: alpha-D-Glucose 6-phosphate <=> D-Fructose 6-phosphate (R13199, EC 5.3.1.9). Catalysed by glucose-6-phosphate isomerase: 137258972.
Step 3: D-Fructose 6-phosphate => D-Fructose 1,6-bisphosphate. ATP + D-Fructose 6-phosphate <=> ADP + D-Fructose 1,6-bisphosphate (R00756, EC 2.7.1.11). Catalysed by 6-phosphofructokinase 1: 137277525.
Step 4: D-Fructose 1,6-bisphosphate <=> Glycerone phosphate + D-Glyceraldehyde 3-phosphate (R01068, EC 4.1.2.13). Catalysed by fructose-bisphosphate aldolase, class I: 137298961.
Step 5: Glycerone phosphate <=> D-Glyceraldehyde 3-phosphate. D-Glyceraldehyde 3-phosphate <=> Glycerone phosphate (R01015, EC 5.3.1.1). Catalysed by triosephosphate isomerase (TIM): 137267578.
Step 6: D-Glyceraldehyde 3-phosphate <=> 3-Phospho-D-glyceroyl phosphate. D-Glyceraldehyde 3-phosphate + Orthophosphate + NAD+ <=> 3-Phospho-D-glyceroyl phosphate + NADH + H+ (R01061, EC 1.2.1.12). Catalysed by glyceraldehyde 3-phosphate dehydrogenase (phosphorylating): 137267572.
Step 7: 3-Phospho-D-glyceroyl phosphate <=> 3-Phospho-D-glycerate. ATP + 3-Phospho-D-glycerate <=> ADP + 3-Phospho-D-glyceroyl phosphate (R01512, EC 2.7.2.3). Catalysed by phosphoglycerate kinase: 137295632.
Step 8: 3-Phospho-D-glycerate <=> 2-Phospho-D-glycerate. 2-Phospho-D-glycerate <=> 3-Phospho-D-glycerate (R01518, EC 5.4.2.11). Catalysed by 2,3-bisphosphoglycerate-dependent phosphoglycerate mutase: 137264843.
Step 9: 2-Phospho-D-glycerate <=> Phosphoenolpyruvate. 2-Phospho-D-glycerate <=> Phosphoenolpyruvate + H2O (R00658, EC 4.2.1.11). Catalysed by enolase 1/2/3: 137268387; enolase 4: 137266058.
Step 10: Phosphoenolpyruvate => Pyruvate. Reaction R00200.

## Gluconeogenesis, oxaloacetate => fructose-6P (module M00003, complete in this genome)
Step 1: Oxaloacetate => Phosphoenolpyruvate. GTP + Oxaloacetate <=> GDP + Phosphoenolpyruvate + CO2 (R00431, EC 4.1.1.32). Catalysed by phosphoenolpyruvate carboxykinase (GTP): 137258929. Alternatively: ITP + Oxaloacetate <=> IDP + Phosphoenolpyruvate + CO2 (R00726, EC 4.1.1.32). Catalysed by phosphoenolpyruvate carboxykinase (GTP): 137258929.
Step 2: Phosphoenolpyruvate <=> 2-Phospho-D-glycerate. Reaction R00658 (137268387, 137266058), as in step 9 of module M00001.
Step 3: 2-Phospho-D-glycerate <=> 3-Phospho-D-glycerate. Reaction R01518 (137264843), as in step 8 of module M00001.
Step 4: 3-Phospho-D-glycerate <=> 3-Phospho-D-glyceroyl phosphate. Reaction R01512 (137295632), as in step 7 of module M00001.
Step 5: 3-Phospho-D-glyceroyl phosphate <=> D-Glyceraldehyde 3-phosphate. Reaction R01061 (137267572), as in step 6 of module M00001.
Step 6: D-Glyceraldehyde 3-phosphate <=> Glycerone phosphate. Reaction R01015 (137267578), as in step 5 of module M00001.
Step 7: Glycerone phosphate + D-Glyceraldehyde 3-phosphate <=> D-Fructose 1,6-bisphosphate. Reaction R01068 (137298961), as in step 4 of module M00001.
Step 8: D-Fructose 1,6-bisphosphate => D-Fructose 6-phosphate. D-Fructose 1,6-bisphosphate + H2O <=> D-Fructose 6-phosphate + Orthophosphate (R00762, EC 3.1.3.11). Catalysed by fructose-1,6-bisphosphatase I: 137277778.

## Pyruvate oxidation, pyruvate => acetyl-CoA (module M00307, complete in this genome)
Step 1: Pyruvate + Thiamin diphosphate => 2-(alpha-Hydroxyethyl)thiamine diphosphate. Pyruvate + Thiamin diphosphate <=> 2-(alpha-Hydroxyethyl)thiamine diphosphate + CO2 (R00014, EC 1.2.4.1). Catalysed by pyruvate dehydrogenase E1 component subunit alpha: 137286469, 137287221; pyruvate dehydrogenase E1 component subunit beta: 137295843.
Step 2: 2-(alpha-Hydroxyethyl)thiamine diphosphate + Enzyme N6-(lipoyl)lysine <=> [Dihydrolipoyllysine-residue acetyltransferase] S-acetyldihydrolipoyllysine + Thiamin diphosphate (R03270, EC 1.2.4.1). Catalysed by pyruvate dehydrogenase E1 component subunit alpha: 137286469, 137287221; pyruvate dehydrogenase E1 component subunit beta: 137295843.
Step 3: [Dihydrolipoyllysine-residue acetyltransferase] S-acetyldihydrolipoyllysine <=> Acetyl-CoA + Enzyme N6-(dihydrolipoyl)lysine. Acetyl-CoA + Enzyme N6-(dihydrolipoyl)lysine <=> CoA + [Dihydrolipoyllysine-residue acetyltransferase] S-acetyldihydrolipoyllysine (R02569, EC 2.3.1.12). Catalysed by pyruvate dehydrogenase E2 component (dihydrolipoyllysine-residue acetyltransferase): 137277654.
- Alternative to steps 1-3: Pyruvate => Acetyl-CoA. Pyruvate + CoA + NAD+ <=> Acetyl-CoA + CO2 + NADH + H+ (R00209, EC 1.2.1.104). Catalysed by pyruvate dehydrogenase E1 component subunit alpha: 137286469, 137287221; pyruvate dehydrogenase E1 component subunit beta: 137295843; dihydrolipoyl dehydrogenase: 137295533; pyruvate dehydrogenase E2 component (dihydrolipoyllysine-residue acetyltransferase): 137277654.
Step 4: Enzyme N6-(dihydrolipoyl)lysine <=> Enzyme N6-(lipoyl)lysine. Enzyme N6-(dihydrolipoyl)lysine + NAD+ <=> Enzyme N6-(lipoyl)lysine + NADH + H+ (R07618, EC 1.8.1.4). Catalysed by dihydrolipoyl dehydrogenase: 137295533.

## Further reactions
- alpha-D-Glucose <=> beta-D-Glucose (R01602, EC 5.1.3.3). Catalysed by aldose 1-epimerase: 137293856, 137293858, 137295455.
- beta-D-Glucose => beta-D-Glucose 6-phosphate. ATP + beta-D-Glucose <=> ADP + beta-D-Glucose 6-phosphate (R01600, EC 2.7.1.1). Catalysed by hexokinase: 137266029, 137266031, 137286334.
- beta-D-Glucose <=> beta-D-Glucose 6-phosphate. beta-D-Glucose + ADP <=> beta-D-Glucose 6-phosphate + AMP (R09086, EC 2.7.1.147). Catalysed by ADP-dependent glucokinase: 137278130.
- alpha-D-Glucose 6-phosphate => alpha-D-Glucose. alpha-D-Glucose 6-phosphate + H2O <=> alpha-D-Glucose + Orthophosphate (R01788, EC 3.1.3.9). Catalysed by glucose-6-phosphatase: 137298020.
- alpha-D-Glucose 6-phosphate <=> beta-D-Glucose 6-phosphate (R02739, EC 5.1.3.15, 5.3.1.9). Catalysed by glucose-6-phosphate 1-epimerase: 137278164; glucose-6-phosphate isomerase: 137258972.
- alpha-D-Glucose 6-phosphate <=> beta-D-Fructose 6-phosphate (R02740, EC 5.3.1.9). Catalysed by glucose-6-phosphate isomerase: 137258972.
- 2,3-Bisphospho-D-glycerate => 2-Phospho-D-glycerate. 2,3-Bisphospho-D-glycerate + H2O <=> 2-Phospho-D-glycerate + Orthophosphate (R09532, EC 3.1.3.80). Catalysed by multiple inositol-polyphosphate phosphatase / 2,3-bisphosphoglycerate 3-phosphatase: 137285262.
- Acetaldehyde <=> Acetate. Acetaldehyde + NAD+ + H2O <=> Acetate + NADH + H+ (R00710, EC 1.2.1.3). Catalysed by aldehyde dehydrogenase (NAD+): 137278664; aldehyde dehydrogenase family 9 member A1: 137256118; aldehyde dehydrogenase family 7 member A1: 137278564.
- Acetaldehyde <=> Acetate. Acetaldehyde + NADP+ + H2O <=> Acetate + NADPH + H+ (R00711, EC 1.2.1.5). Catalysed by aldehyde dehydrogenase (NAD(P)+): 137262280.
- Ethanol <=> Acetaldehyde. Ethanol + NAD+ <=> Acetaldehyde + NADH + H+ (R00754, EC 1.1.1.1). Catalysed by S-(hydroxymethyl)glutathione dehydrogenase / alcohol dehydrogenase: 137284814.
- D-Glucose 1-phosphate <=> alpha-D-Glucose 6-phosphate (R00959, EC 5.4.2.2). Catalysed by phosphoglucomutase: 137292195; phosphoglucomutase / phosphopentomutase: 137274487.

## Modules complete in this genome
- Glycolysis, core module involving three-carbon compounds (M00002)
- Gluconeogenesis, oxaloacetate => fructose-6P (M00003)
- Glycolysis (Embden-Meyerhof pathway), glucose => pyruvate (M00001)
- Pyruvate oxidation, pyruvate => acetyl-CoA (M00307)
